# Ribosome biogenesis in eukaryotes - Scophthalmus maximus (turbot)
KEGG pathway smau03008
Organism: Scophthalmus maximus (turbot) (Eukaryotes > Animals > Fishes > other Teleostei)
The steps and any description are KEGG's general ones. This genome's genes are matched to them by orthology.
Class: Genetic Information Processing > Translation

[Genes]
pop1 (118302497): ribonucleases P/MRP protein subunit POP1 isoform X1 [K01164; EC 3.1.26.5]
118299951: 18S ribosomal RNA [K01979]
118302761: casein kinase II subunit alpha [K03097; EC 2.7.11.1]
118309397: casein kinase II subunit alpha isoform X1 [K03097; EC 2.7.11.1]
csnk2a2b (118315695): casein kinase II subunit alpha' [K03097; EC 2.7.11.1]
csnk2b (118292531): casein kinase II subunit beta [K03115]
118302815: casein kinase II subunit beta [K03115]
eif6 (118308937): translation initiation factor 6 [K03264]
pop5 (118314046): ribonuclease P/MRP protein subunit POP5 [K03537; EC 3.1.26.5]
pop4 (118302416): ribonuclease P protein subunit p29 isoform X2 [K03538; EC 3.1.26.5]
rpp30 (118287062): ribonuclease P protein subunit p30 [K03539; EC 3.1.26.5]
drosha (118290898): ribonuclease 3 isoform X1 [K03685; EC 3.1.26.3]
gtpbp4 (118310884): nucleolar GTP-binding protein [K06943]
riok1 (118310547): serine/threonine-protein kinase RIO1 [K07178; EC 2.7.11.1]
riok2 (118313719): serine/threonine-protein kinase RIO2 [K07179; EC 2.7.11.1]
nmd3 (118299192): 60S ribosomal export protein NMD3 [K07562]
ran (118319015): GTP-binding nuclear protein Ran [K07936]
rcl1 (118285501): RNA 3'-terminal phosphate cyclase-like protein [K11108]
gar1 (118319300): H/ACA ribonucleoprotein complex subunit 1 [K11128]
nhp2 (118300290): H/ACA ribonucleoprotein complex subunit 2 [K11129]
nop10 (118290584): H/ACA ribonucleoprotein complex subunit 3 [K11130]
dkc1 (118286824): H/ACA ribonucleoprotein complex subunit 4 [K11131; EC 5.4.99.-]
nob1 (118301984): RNA-binding protein NOB1 [K11883]
xrn1 (118310485): 5'-3' exoribonuclease 1 [K12618; EC 3.1.13.-]
xrn2 (118290333): 5'-3' exoribonuclease 2 [K12619; EC 3.1.13.-]
snu13b (118288143): U4/U6 small nuclear ribonucleoprotein SNU13 [K12845]
rexo2 (118301388): oligoribonuclease [K13288; EC 3.1.-.-]
nxf1a (118318984): nuclear RNA export factor [K14284]
nxt2 (118319509): NTF2-related export protein 1/2 [K14285]
xpo1b (118283358): exportin-1 [K14290]
xpo1a (118313203): exportin-1 [K14290]
nat10 (118314816): N-acetyltransferase 10 [K14521; EC 2.3.1.-]
rpp38 (118316562): ribonuclease P protein subunit p38 [K14523; EC 3.1.26.5]
rpp25l (118284903): ribonuclease P protein subunit p25-like protein isoform X1 [K14525; EC 3.1.26.5]
118302203: ribonuclease P protein subunit p25-like protein [K14525; EC 3.1.26.5]
118315513: ribonuclease P protein subunit p25-like protein [K14525; EC 3.1.26.5]
pop7 (118301411): ribonuclease P protein subunit p20 [K14527; EC 3.1.26.5]
rpp40 (118310549): ribonuclease P protein subunit p40 isoform X1 [K14530; EC 3.1.26.5]
efl1 (118302318): ribosome assembly protein 1 [K14536; EC 3.6.5.-]
gnl2 (118287577): nuclear GTP-binding protein [K14537]
gnl3 (118309100): nuclear GTP-binding protein [K14538]
lsg1 (118317822): large subunit GTPase 1 [K14539; EC 3.6.1.-]
nol6 (118313783): U3 small nucleolar RNA-associated protein 22 [K14544]
rrp7a (118289377): ribosomal RNA-processing protein 7 [K14545]
wdr43 (118286031): U3 small nucleolar RNA-associated protein 5 [K14546]
utp4 (118315279): U3 small nucleolar RNA-associated protein 4 [K14548]
utp15 (118314429): U3 small nucleolar RNA-associated protein 15 [K14549]
heatr1 (118287173): U3 small nucleolar RNA-associated protein 10 [K14550]
wdr75 (118282791): NET1-associated nuclear protein 1 (U3 small nucleolar RNA-associated protein 17) [K14552]
utp18 (118289114): U3 small nucleolar RNA-associated protein 18 [K14553]
wdr36 (118284526): U3 small nucleolar RNA-associated protein 21 [K14554]
tbl3 (118288853): U3 small nucleolar RNA-associated protein 13 [K14555]
wdr3 (118282955): U3 small nucleolar RNA-associated protein 12 [K14556]
utp6 (118312305): U3 small nucleolar RNA-associated protein 6 [K14557]
pwp2h (118310173): periodic tryptophan protein 2 [K14558]
mphosph10 (118302076): U3 small nucleolar RNA-associated protein MPP10 [K14559]
imp3 (118310272): U3 small nucleolar ribonucleoprotein protein IMP3 [K14560]
imp4 (118314405): U3 small nucleolar ribonucleoprotein protein IMP4 [K14561]
fbl (118284225): rRNA 2'-O-methyltransferase fibrillarin [K14563; EC 2.1.1.-]
nop56 (118309559): nucleolar protein 56 [K14564]
nop58 (118301099): nucleolar protein 58 [K14565]
fcf1 (118286037): U3 small nucleolar RNA-associated protein 24 [K14566]
si:dkey-251i10.3 (118282580): U3 small nucleolar RNA-associated protein 14 [K14567]
emg1 (118315493): ribosomal RNA small subunit methyltransferase NEP1 [K14568; EC 2.1.1.260]
bms1 (118287775): ribosome biogenesis protein BMS1 [K14569]
118312415: RNA exonuclease [K14570; EC 3.1.-.-]
zgc:152968 (118313478): RNA exonuclease [K14570; EC 3.1.-.-]
rexo1 (118318386): RNA exonuclease [K14570; EC 3.1.-.-]
nvl (118284261): ribosome biogenesis ATPase [K14571]
mdn1 (118289848): midasin [K14572]
rbm28 (118315685): nucleolar protein 4 [K14573]
sbds (118299109): ribosome maturation protein SDO1 [K14574]
afg2a (118319847): ATPase family gene 2 protein homolog A [K14575]
ak6 (118314149): adenylate kinase isoenzyme 6 [K18532; EC 2.7.4.3]
